DUMP biosynthesis in Methanosarcina flavescens

Class: Pyrimidine metabolism. Proteins placed by automatic annotation (unreviewed entries).

Sub-pathway: dUMP from dCTP (dUTP route)
Step 2 of 2: dUTP diphosphatase (EC 3.6.1.23). Genes: dut (AOB57_005175, A0A660HQV7)
  dUTP + H2O = dUMP + diphosphate + H(+) [RHEA:10248]
